Organism: Physcomitrium patens
Source: MapMan bin assignment (PLAZA 5.0)

Genes assigned to this bin (1):
- LOC112287191 (peroxiredoxin Q, chloroplastic)

MapMan bin: Enzyme classification > EC_1 oxidoreductases > EC_1.11 oxidoreductase acting on peroxide as acceptor
Identifier: 50.1.11
Parent bin: Enzyme classification > EC_1 oxidoreductases
